One subsystem of EMBL GEMs Loktanella atrilutea DSM 29326, a genome-scale metabolic model of Loktanella atrilutea DSM 29326: 5 reactions and 7 genes.
The model file names no subsystems; reactions are grouped by the subsystem or pathway that their identifiers have in BiGG, VMH, KEGG or MetaCyc, so a group may be only a fragment of its pathway.

1. Glutamine synthetase, EC 6.3.1.2
   ATP + L-Glutamate + Ammonium → ADP + L-Glutamine + H+ + Phosphate  (cytosol)
   Genes: WP_072855611.1 or WP_072856889.1

2. Glutaminase, EC 6.3.5.5
   L-Glutamine + H2O → L-Glutamate + Ammonium  (cytosol)
   Genes: WP_072857624.1

3. Glutamate Decarboxylase, EC 4.1.1.15
   L-Glutamate + H+ → 4-Aminobutanoate + CO2  (cytosol)
   Genes: WP_072858988.1

4. Glutamate dehydrogenase  NAD, EC 1.4.1.4
   L-Glutamate + H2O + Nicotinamide adenine dinucleotide → 2-Oxoglutarate + H+ + Nicotinamide adenine dinucleotide - reduced + Ammonium  (cytosol)
   Genes: WP_072857532.1

5. Glutamate synthase (NADPH), EC 1.4.1.13
   2-Oxoglutarate + L-Glutamine + H+ + Nicotinamide adenine dinucleotide phosphate - reduced → 2 L-Glutamate + Nicotinamide adenine dinucleotide phosphate  (cytosol)
   Genes: WP_072856934.1 and WP_072857048.1

Subsystem: Glutamate metabolism